AGORA2 Gabonia massiliensis DSM 100571: Glycolysis/gluconeogenesis
Organism: Gabonia massiliensis DSM 100571
25 reactions and 24 genes.
Reactions are grouped by the subsystem they have in other AGORA2 strains.

- Acetaldehyde + H2O + NAD+ -> Acetate + 2 H+ + NADH in the cytoplasm. Aldehyde Dehydrogenase (Acetaldehyde, NAD) (EC 1.2.1.3, 1.2.1.5), encoded by BN2628_RS16385. Rhea 25297; KEGG R00710; MetaNetX MNXR95749.
- Acetate + ATP + CoA -> Acetyl-CoA + ADP + phosphate in the cytoplasm. Acetate:CoA ligase (ADP-forming) (EC 6.2.1.13), encoded by BN2628_RS11230. MetaNetX MNXR9724.
- Acetate + ATP + CoA -> Acetyl-CoA + AMP + Diphosphate in the cytoplasm. Acetyl Coenzyme A Synthetase (EC 6.2.1.1), encoded by BN2628_RS09990. Rhea 23179; KEGG R00235; MetaNetX MNXR95413.
- D-Glycerate 2-phosphate <-> H2O + Phosphoenolpyruvate in the cytoplasm. Enolase (EC 4.2.1.11), encoded by BN2628_RS06425 or BN2628_RS10085. Rhea 10167; KEGG R00658; MetaNetX MNXR97932.
- ADP + H+ + Phosphoenolpyruvate -> ATP + Pyruvate in the cytoplasm. Pyruvate Kinase (EC 2.7.1.40), encoded by BN2628_RS11345. Rhea 18160; KEGG R00200; MetaNetX MNXR103371.
- ATP + phosphate + Pyruvate -> AMP + H+ + Phosphoenolpyruvate + Diphosphate in the cytoplasm. Pyruvate,phosphate dikinase. (EC 2.7.9.1), encoded by BN2628_RS06015. MetaNetX MNXR4389.
- GDP + H+ + Phosphoenolpyruvate -> GTP + Pyruvate in the cytoplasm. GTP:Pyruvate O2-Phosphotransferase (EC 2.7.1.40), encoded by BN2628_RS11345. MetaNetX MNXR73657.
- CDP + H+ + Phosphoenolpyruvate -> CTP + Pyruvate in the cytoplasm. CTP:Pyruvate O2-Phosphotransferase (EC 2.7.1.40), encoded by BN2628_RS11345. MetaNetX MNXR73676.
- H+ + Phosphoenolpyruvate + UDP -> Pyruvate + UTP in the cytoplasm. UTP:Pyruvate O2-Phosphotransferase (EC 2.7.1.40), encoded by BN2628_RS11345. MetaNetX MNXR73681.
- dADP + H+ + Phosphoenolpyruvate -> dATP + Pyruvate in the cytoplasm. DATP:Pyruvate O2-Phosphotransferase (EC 2.7.1.40), encoded by BN2628_RS11345. KEGG R01138; MetaNetX MNXR97145.
- dGDP + H+ + Phosphoenolpyruvate -> dGTP + Pyruvate in the cytoplasm. DATP:Pyruvate O2-Phosphotransferase (EC 2.7.1.40), encoded by BN2628_RS11345. MetaNetX MNXR59293.
- beta D-glucose <-> D-glucose in the cytoplasm. aldose 1-epimerase (glucose), reversible (EC 5.1.3.3), encoded by BN2628_RS15645 or BN2628_RS14105 or BN2628_RS15880. MetaNetX MNXR93728.
- ATP + D-Tagatose 6-phosphate -> ADP + H+ + D-Tagatose 1,6-biphosphate in the cytoplasm. Phosphofructokinase (EC 2.7.1.11), encoded by BN2628_RS09900. MetaNetX MNXR4173.
- D-Glycerate 2-phosphate <-> 3-Phospho-D-glycerate in the cytoplasm. Phosphoglycerate Mutase (EC 5.4.2.1, 5.4.2.11, 5.4.2.12), encoded by BN2628_RS11935 or BN2628_RS03600 or BN2628_RS03975. Rhea 15904; KEGG R01518; MetaNetX MNXR102547.
- 3-Phospho-D-glycerate + ATP <-> 3-Phospho-D-glyceroyl phosphate + ADP in the cytoplasm. Phosphoglycerate Kinase (EC 2.7.2.3), encoded by BN2628_RS02310. Rhea 14804; KEGG R01512; MetaNetX MNXR102538.
- 3-Phospho-D-glyceroyl phosphate + H2O -> 3-Phospho-D-glycerate + H+ + phosphate in the cytoplasm. Acylphosphatase (EC 3.6.1.7), encoded by BN2628_RS02490. KEGG R01515; MetaNetX MNXR95410.
- Glyceraldehyde 3-phosphate + NAD+ + phosphate <-> 3-Phospho-D-glyceroyl phosphate + H+ + NADH in the cytoplasm. Glyceraldehyde-3-Phosphate Dehydrogenase (EC 1.2.1.12, 1.2.1.59), encoded by BN2628_RS00155. Rhea 10303; KEGG R01061; MetaNetX MNXR100040.
- D-Glucose 1-phosphate <-> D-Glucose 6-phosphate in the cytoplasm. Phosphoglucomutase (EC 5.4.2.2, 5.4.2.5, 5.4.2.8), encoded by BN2628_RS06270. KEGG R08639; MetaNetX MNXR102548.
- D-Glucose 6-phosphate <-> D-Fructose 6-phosphate in the cytoplasm. Glucose-6-Phosphate Isomerase (EC 5.3.1.9), no gene assigned. MetaNetX MNXR102535.
- ATP + D-Fructose 6-phosphate -> ADP + D-Fructose 1,6-bisphosphate + H+ in the cytoplasm. Phosphofructokinase (EC 2.7.1.11), encoded by BN2628_RS09900. MetaNetX MNXR102507.
- D-Fructose 1,6-bisphosphate <-> Dihydroxyacetone phosphate + Glyceraldehyde 3-phosphate in the cytoplasm. Fructose-Bisphosphate Aldolase (EC 4.1.2.13), encoded by BN2628_RS10060 or BN2628_RS14320 or BN2628_RS01295. Rhea 14732; KEGG R01068; MetaNetX MNXR99459.
- Dihydroxyacetone phosphate <-> Glyceraldehyde 3-phosphate in the cytoplasm. Triose-Phosphate Isomerase (EC 5.3.1.1), encoded by BN2628_RS05865. KEGG R01015; MetaNetX MNXR104918.
- D-Fructose 1,6-bisphosphate + H2O -> D-Fructose 6-phosphate + phosphate in the cytoplasm. Fructose-Bisphosphatase (EC 3.1.3.11), encoded by BN2628_RS14075. MetaNetX MNXR99465.
- beta D-Glucose 1-phosphate <-> beta-D-glucose 6-phosphate in the cytoplasm. phosphoglucomutase (EC 5.4.2.2), encoded by BN2628_RS13135. MetaNetX MNXR6562.
- D-Glyceraldehyde + H2O + NAD+ <-> D-glycerate + 2 H+ + NADH in the cytoplasm. D-Glyceraldehyde:NAD+ Oxidoreductase Ec:1.2.1.3, encoded by BN2628_RS16385. MetaNetX MNXR2740.

Genes: BN2628_RS11230, BN2628_RS09990, BN2628_RS02490, BN2628_RS16385, BN2628_RS06425, BN2628_RS10085, BN2628_RS10060, BN2628_RS14320, BN2628_RS01295, BN2628_RS14075, BN2628_RS15645, BN2628_RS14105, BN2628_RS15880, BN2628_RS00155, BN2628_RS09900, BN2628_RS02310, BN2628_RS11935, BN2628_RS03600, BN2628_RS03975, BN2628_RS06270, BN2628_RS13135, BN2628_RS06015, BN2628_RS11345, BN2628_RS05865